Pathway: Toluene degradation - Citricoccus sp. SGAir0253
KEGG pathway cig00623
Organism: Citricoccus sp. SGAir0253 (Prokaryotes > Bacteria > Actinomycetota > Citricoccus)
Projected from a reference pathway through KEGG orthologs, so not all of it need apply to this organism.
Class: Metabolism > Xenobiotics biodegradation and metabolism

Reactions
- 3-Cresol => 2,3-Dihydroxytoluene. 3-Cresol + Oxygen + NADPH + H+ <=> 2,3-Dihydroxytoluene + NADP+ + H2O (R03566, EC 1.14.13.7). Catalysed by phenol 2-monooxygenase (NADPH): E7744_13750.
- 4-Methylcatechol => 3-Methyl-cis,cis-hexadienedioate. 4-Methylcatechol + Oxygen <=> 3-Methyl-cis,cis-hexadienedioate (R05299, EC 1.13.11.1). Catalysed by catechol 1,2-dioxygenase: catA (E7744_13385), catA (E7744_15370).
